Redox homeostasis > glutathione-based redox regulation > glutathione S-transferase activities
Capsicum annuum, MapMan bin assignment (PLAZA 5.0)

Identifier: 10.3.3
Parent bin: Redox homeostasis > glutathione-based redox regulation
Child terms with annotated genes: Redox homeostasis > glutathione-based redox regulation > glutathione S-transferase activities > class zeta glutathione S-transferase (4); Redox homeostasis > glutathione-based redox regulation > glutathione S-transferase activities > class theta glutathione S-transferase (6); Redox homeostasis > glutathione-based redox regulation > glutathione S-transferase activities > class tau glutathione S-transferase (61); Redox homeostasis > glutathione-based redox regulation > glutathione S-transferase activities > class phi glutathione S-transferase (4); Redox homeostasis > glutathione-based redox regulation > glutathione S-transferase activities > class lambda glutathione S-transferase (4); Redox homeostasis > glutathione-based redox regulation > glutathione S-transferase activities > class TCHQD glutathione S-transferase (2)

Redox homeostasis > glutathione-based redox regulation > glutathione S-transferase activities > class zeta glutathione S-transferase (4):
CAN.G1379.25, CAN.G388.16, CAN.G1379.24, CAN.G683.6

Redox homeostasis > glutathione-based redox regulation > glutathione S-transferase activities > class theta glutathione S-transferase (6):
CAN.G26.13, CAN.G472.6, CAN.G774.5, CAN.G774.6, CAN.G774.8, CAN.G792.83

Redox homeostasis > glutathione-based redox regulation > glutathione S-transferase activities > class tau glutathione S-transferase (61):
CAN.G1003.22 CAN.G164.2 CAN.G566.1 CAN.G27.37 CAN.G334.6 CAN.G1003.23 CAN.G608.37 CAN.G418.1 CAN.G608.36 CAN.G904.16 CAN.G27.43 CAN.G27.40 CAN.G334.20 CAN.G1003.29 CAN.G904.12 CAN.G1960.2 CAN.G334.21 CAN.G1003.27 CAN.G678.1 CAN.G626.21 CAN.G1393.13 CAN.G1315.1 CAN.G837.11 CAN.G27.41 CAN.G27.38
CAN.G678.2 CAN.G1003.20 CAN.G992.9 CAN.G812.49 CAN.G1003.19 CAN.G665.12 CAN.G2889.1 CAN.G837.12 CAN.G334.8 CAN.G608.39 CAN.G626.17 CAN.G992.4 CAN.G181.14 CAN.G1681.8 CAN.G334.22 CAN.G1003.25 CAN.G334.19 CAN.G502.22 CAN.G904.14 CAN.G1003.28 CAN.G1003.24 CAN.G678.6 CAN.G608.38 CAN.G423.17 CAN.G1003.17
CAN.G678.7 CAN.G334.17 CAN.G1003.18 CAN.G79.50 CAN.G665.15 CAN.G665.13 CAN.G1003.21 CAN.G27.44 CAN.G334.7 CAN.G812.48 CAN.G27.42

Redox homeostasis > glutathione-based redox regulation > glutathione S-transferase activities > class phi glutathione S-transferase (4):
CAN.G1681.18, CAN.G401.15, CAN.G1006.9, CAN.G339.40

Redox homeostasis > glutathione-based redox regulation > glutathione S-transferase activities > class lambda glutathione S-transferase (4):
CAN.G350.55 CAN.G1928.1 CAN.G1047.1 CAN.G186.29

Redox homeostasis > glutathione-based redox regulation > glutathione S-transferase activities > class TCHQD glutathione S-transferase (2):
- CAN.G531.17
- CAN.G716.15
